Protein modification > phosphorylation > TKL protein kinase superfamily > RLCK-VIII receptor-like protein kinase families > receptor-like protein kinase (RLCK-VIII-sis)
Populus trichocarpa, MapMan bin assignment (PLAZA 5.0)

Identifier: 18.4.1.38.2
Parent bin: Protein modification > phosphorylation > TKL protein kinase superfamily > RLCK-VIII receptor-like protein kinase families

Genes assigned to this bin (2):
- LOC18098214 (receptor-like serine/threonine-protein kinase NCRK)
- LOC7491152 (receptor-like serine/threonine-protein kinase NCRK)
